# C5-Branched dibasic acid metabolism - Actinotignum timonense
KEGG pathway atim00660
Organism: Actinotignum timonense (Prokaryotes > Bacteria > Actinomycetota > Actinotignum)
Genes are placed on KEGG's reference pathway by orthology. The organism may not use every step.
Class: Metabolism > Carbohydrate metabolism

[Isoleucine biosynthesis, pyruvate => 2-oxobutanoate (module M00535, partly present)]
Step 1: Pyruvate => (R)-2-Methylmalate. Reaction R07399. No gene is listed for this step.
Step 2: (R)-2-Methylmalate <=> 2-Methylmaleate. (R)-2-Methylmalate <=> 2-Methylmaleate + H2O (R03896, EC 4.2.1.35). Catalysed by 3-isopropylmalate/(R)-2-methylmalate dehydratase large subunit: leuC (CYJ17_0006150); 3-isopropylmalate/(R)-2-methylmalate dehydratase small subunit: leuD (CYJ17_0006155).
Step 3: 2-Methylmaleate <=> D-erythro-3-Methylmalate. 2-Methylmaleate + H2O <=> D-erythro-3-Methylmalate (R03898, EC 4.2.1.35). Catalysed by 3-isopropylmalate/(R)-2-methylmalate dehydratase large subunit: leuC; 3-isopropylmalate/(R)-2-methylmalate dehydratase small subunit: leuD.
Step 4: D-erythro-3-Methylmalate <=> 2-Oxobutanoate. 2-Oxobutanoate + CO2 + NADH + H+ <=> D-erythro-3-Methylmalate + NAD+ (R00994, EC 1.1.1.85). Catalysed by 3-isopropylmalate dehydrogenase: CYJ17_0004820.

[Further reactions]
  Pyruvate => (S)-2-Acetolactate. (S)-2-Acetolactate + CO2 <=> 2 Pyruvate (R00226, EC 2.2.1.6). Catalysed by acetolactate synthase I/II/III large subunit: CYJ17_0004785; acetolactate synthase I/III small subunit: ilvN (CYJ17_0004790).
